Pavir.4KG050200 targets (part 2 of 4)
Panicum virgatum, PlantRegMap

Method: promoter motif matches that lie in conserved elements or pass the FunTFBS conservation filter

Targets with a motif in a conserved element, continued:
Pavir.1KG445800, Pavir.1KG449500, Pavir.1KG450100, Pavir.1KG450300, Pavir.1KG453000, Pavir.1KG453300, Pavir.1KG454800, Pavir.1KG455500, Pavir.1KG456500, Pavir.1KG456800, Pavir.1KG465500, Pavir.1KG466900, Pavir.1KG468000, Pavir.1KG474000, Pavir.1KG474100, Pavir.1KG474200, Pavir.1KG474400, Pavir.1KG476000, Pavir.1KG478100, Pavir.1KG479700, Pavir.1KG481000, Pavir.1KG486700, Pavir.1KG490100, Pavir.1KG492000, Pavir.1KG492700,
Pavir.1KG493800, Pavir.1KG495400, Pavir.1KG496800, Pavir.1KG496900, Pavir.1KG499600, Pavir.1KG499800, Pavir.1KG503600, Pavir.1KG504700, Pavir.1KG505600, Pavir.1KG509000, Pavir.1KG510100, Pavir.1KG510200, Pavir.1KG510600, Pavir.1KG511100, Pavir.1KG513200, Pavir.1KG513900, Pavir.1KG515400, Pavir.1KG515500, Pavir.1KG516600, Pavir.1KG517000, Pavir.1KG522000, Pavir.1KG522400, Pavir.1KG525100, Pavir.1KG527700, Pavir.1KG529100,
Pavir.1KG536200, Pavir.1KG536800, Pavir.1KG538800, Pavir.1KG540600, Pavir.1KG541400, Pavir.1KG541600, Pavir.1KG542700, Pavir.1KG543600, Pavir.1KG545000, Pavir.1KG545200, Pavir.1KG547800, Pavir.1KG548200, Pavir.1KG549500, Pavir.1KG550500, Pavir.1KG552200, Pavir.1KG555000, Pavir.1KG555300, Pavir.1KG556500, Pavir.1KG557300, Pavir.1NG000600, Pavir.1NG001500, Pavir.1NG002400, Pavir.1NG003500, Pavir.1NG003800, Pavir.1NG004000,
Pavir.1NG005800, Pavir.1NG009500, Pavir.1NG009600, Pavir.1NG010200, Pavir.1NG010300, Pavir.1NG014000, Pavir.1NG014700, Pavir.1NG017600, Pavir.1NG020000, Pavir.1NG021300, Pavir.1NG021400, Pavir.1NG022100, Pavir.1NG025600, Pavir.1NG026300, Pavir.1NG026400, Pavir.1NG027200, Pavir.1NG029800, Pavir.1NG030900, Pavir.1NG033400, Pavir.1NG033600, Pavir.1NG035500, Pavir.1NG037400, Pavir.1NG038300, Pavir.1NG040100, Pavir.1NG043200,
Pavir.1NG044600, Pavir.1NG045500, Pavir.1NG045900, Pavir.1NG046300, Pavir.1NG047500, Pavir.1NG047600, Pavir.1NG048000, Pavir.1NG053400, Pavir.1NG054800, Pavir.1NG054900, Pavir.1NG057900, Pavir.1NG058000, Pavir.1NG059700, Pavir.1NG060000, Pavir.1NG060600, Pavir.1NG062100, Pavir.1NG062200, Pavir.1NG062300, Pavir.1NG063100, Pavir.1NG064500, Pavir.1NG064800, Pavir.1NG073000, Pavir.1NG073400, Pavir.1NG074000, Pavir.1NG078400,
Pavir.1NG079200, Pavir.1NG080100, Pavir.1NG080200, Pavir.1NG080500, Pavir.1NG086700, Pavir.1NG090500, Pavir.1NG093800, Pavir.1NG094300, Pavir.1NG095200, Pavir.1NG096600, Pavir.1NG104600, Pavir.1NG106000, Pavir.1NG106300, Pavir.1NG108500, Pavir.1NG108600, Pavir.1NG112000, Pavir.1NG112100, Pavir.1NG115600, Pavir.1NG116300, Pavir.1NG116500, Pavir.1NG118800, Pavir.1NG121500, Pavir.1NG121600, Pavir.1NG123000, Pavir.1NG124400,
Pavir.1NG128000, Pavir.1NG128200, Pavir.1NG128300, Pavir.1NG130300, Pavir.1NG131600, Pavir.1NG131700, Pavir.1NG131800, Pavir.1NG133200, Pavir.1NG136400, Pavir.1NG137900, Pavir.1NG140800, Pavir.1NG140900, Pavir.1NG147100, Pavir.1NG153500, Pavir.1NG156500, Pavir.1NG163000, Pavir.1NG168800, Pavir.1NG178200, Pavir.1NG178300, Pavir.1NG179100, Pavir.1NG187700, Pavir.1NG192100, Pavir.1NG194800, Pavir.1NG197600, Pavir.1NG205000,
Pavir.1NG206200, Pavir.1NG211500, Pavir.1NG217800, Pavir.1NG218100, Pavir.1NG220100, Pavir.1NG221700, Pavir.1NG222900, Pavir.1NG225500, Pavir.1NG228900, Pavir.1NG230000, Pavir.1NG237600, Pavir.1NG238300, Pavir.1NG238700, Pavir.1NG238800, Pavir.1NG240100, Pavir.1NG241500, Pavir.1NG243700, Pavir.1NG245300, Pavir.1NG258600, Pavir.1NG259400, Pavir.1NG259500, Pavir.1NG260900, Pavir.1NG261600, Pavir.1NG262700, Pavir.1NG263900,
Pavir.1NG264100, Pavir.1NG271200, Pavir.1NG271300, Pavir.1NG276100, Pavir.1NG276700, Pavir.1NG279200, Pavir.1NG282400, Pavir.1NG283300, Pavir.1NG284100, Pavir.1NG287800, Pavir.1NG288000, Pavir.1NG288200, Pavir.1NG289600, Pavir.1NG289900, Pavir.1NG293500, Pavir.1NG293700, Pavir.1NG299100, Pavir.1NG300600, Pavir.1NG302600, Pavir.1NG302800, Pavir.1NG303800, Pavir.1NG307100, Pavir.1NG307700, Pavir.1NG309000, Pavir.1NG311400,
Pavir.1NG311600, Pavir.1NG317200, Pavir.1NG318900, Pavir.1NG319700, Pavir.1NG321100, Pavir.1NG322800, Pavir.1NG323400, Pavir.1NG324900, Pavir.1NG326300, Pavir.1NG326800, Pavir.1NG326900, Pavir.1NG329100, Pavir.1NG330100, Pavir.1NG332600, Pavir.1NG334900, Pavir.1NG339700, Pavir.1NG340500, Pavir.1NG341700, Pavir.1NG343100, Pavir.1NG350200, Pavir.1NG352400, Pavir.1NG354600, Pavir.1NG356600, Pavir.1NG360000, Pavir.1NG361000,
Pavir.1NG366700, Pavir.1NG371100, Pavir.1NG372500, Pavir.1NG376100, Pavir.1NG377600, Pavir.1NG377900, Pavir.1NG379200, Pavir.1NG381300, Pavir.1NG381800, Pavir.1NG382100, Pavir.1NG382200, Pavir.1NG382400, Pavir.1NG384600, Pavir.1NG385400, Pavir.1NG387400, Pavir.1NG388300, Pavir.1NG388500, Pavir.1NG390800, Pavir.1NG394000, Pavir.1NG402000, Pavir.1NG404400, Pavir.1NG404700, Pavir.1NG404800, Pavir.1NG404900, Pavir.1NG408000,
Pavir.1NG409100, Pavir.1NG410000, Pavir.1NG411300, Pavir.1NG411500, Pavir.1NG412100, Pavir.1NG413000, Pavir.1NG413400, Pavir.1NG418300, Pavir.1NG419500, Pavir.1NG422500, Pavir.1NG422600, Pavir.1NG424600, Pavir.1NG424700, Pavir.1NG424900, Pavir.1NG425300, Pavir.1NG426400, Pavir.1NG430800, Pavir.1NG430900, Pavir.1NG439300, Pavir.1NG439700, Pavir.1NG442600, Pavir.1NG444900, Pavir.1NG446600, Pavir.1NG449100, Pavir.1NG450500,
Pavir.1NG453200, Pavir.1NG455000, Pavir.1NG455900, Pavir.1NG456100, Pavir.1NG457900, Pavir.1NG458200, Pavir.1NG460000, Pavir.1NG460600, Pavir.1NG463600, Pavir.1NG465400, Pavir.1NG467000, Pavir.1NG467100, Pavir.1NG467800, Pavir.1NG468000, Pavir.1NG468700, Pavir.1NG469000, Pavir.1NG473900, Pavir.1NG475700, Pavir.1NG476300, Pavir.1NG476800, Pavir.1NG479100, Pavir.1NG480800, Pavir.1NG486100, Pavir.1NG487100, Pavir.1NG495200,
Pavir.1NG497900, Pavir.1NG500300, Pavir.1NG503700, Pavir.1NG504800, Pavir.1NG509100, Pavir.1NG509500, Pavir.1NG509700, Pavir.1NG512200, Pavir.1NG513700, Pavir.1NG515300, Pavir.1NG516000, Pavir.1NG516600, Pavir.1NG516800, Pavir.1NG520100, Pavir.1NG520200, Pavir.1NG522700, Pavir.1NG523300, Pavir.1NG525200, Pavir.1NG529700, Pavir.1NG530200, Pavir.1NG534100, Pavir.1NG535300, Pavir.1NG538900, Pavir.1NG544000, Pavir.1NG544200,
Pavir.1NG544700, Pavir.1NG545500, Pavir.1NG547600, Pavir.1NG549600, Pavir.1NG550000, Pavir.1NG551100, Pavir.1NG552000, Pavir.1NG554400, Pavir.1NG554500, Pavir.1NG555000, Pavir.1NG556600, Pavir.1NG556700, Pavir.1NG558100, Pavir.1NG558500, Pavir.1NG558900, Pavir.1NG559100, Pavir.1NG559500, Pavir.1NG559800, Pavir.1NG559900, Pavir.1NG560100, Pavir.1NG560600, Pavir.1NG560700, Pavir.1NG561400, Pavir.1NG561600, Pavir.1NG562500,
Pavir.1NG565400, Pavir.2KG000700, Pavir.2KG003400, Pavir.2KG008300, Pavir.2KG008600, Pavir.2KG009900, Pavir.2KG011800, Pavir.2KG012900, Pavir.2KG023800, Pavir.2KG024200, Pavir.2KG032900, Pavir.2KG033000, Pavir.2KG035100, Pavir.2KG040800, Pavir.2KG042800, Pavir.2KG049900, Pavir.2KG051300, Pavir.2KG051800, Pavir.2KG054400, Pavir.2KG061200, Pavir.2KG062900, Pavir.2KG063300, Pavir.2KG063400, Pavir.2KG064900, Pavir.2KG066400,
Pavir.2KG067700, Pavir.2KG068000, Pavir.2KG068500, Pavir.2KG071100, Pavir.2KG071300, Pavir.2KG072900, Pavir.2KG073100, Pavir.2KG083100, Pavir.2KG083900, Pavir.2KG085000, Pavir.2KG086900, Pavir.2KG087200, Pavir.2KG087800, Pavir.2KG087900, Pavir.2KG091700, Pavir.2KG094300, Pavir.2KG096900, Pavir.2KG100100, Pavir.2KG100900, Pavir.2KG101200, Pavir.2KG101700, Pavir.2KG107000, Pavir.2KG109000, Pavir.2KG109800, Pavir.2KG114300,
Pavir.2KG115000, Pavir.2KG117600, Pavir.2KG117800, Pavir.2KG118800, Pavir.2KG121200, Pavir.2KG126000, Pavir.2KG127600, Pavir.2KG134300, Pavir.2KG135100, Pavir.2KG136000, Pavir.2KG136600, Pavir.2KG139200, Pavir.2KG139900, Pavir.2KG140700, Pavir.2KG148400, Pavir.2KG151600, Pavir.2KG152400, Pavir.2KG152700, Pavir.2KG155700, Pavir.2KG161200, Pavir.2KG162300, Pavir.2KG167700, Pavir.2KG168600, Pavir.2KG185900, Pavir.2KG192300,
Pavir.2KG192400, Pavir.2KG193400, Pavir.2KG201000, Pavir.2KG203400, Pavir.2KG205700, Pavir.2KG215400, Pavir.2KG219300, Pavir.2KG219400, Pavir.2KG222400, Pavir.2KG226200, Pavir.2KG226400, Pavir.2KG227500, Pavir.2KG227600, Pavir.2KG228200, Pavir.2KG228700, Pavir.2KG229400, Pavir.2KG230000, Pavir.2KG231400, Pavir.2KG237700, Pavir.2KG241400, Pavir.2KG243400, Pavir.2KG249500, Pavir.2KG250100, Pavir.2KG254400, Pavir.2KG257200,
Pavir.2KG260800, Pavir.2KG260900, Pavir.2KG263200, Pavir.2KG265900, Pavir.2KG268900, Pavir.2KG269700, Pavir.2KG269800, Pavir.2KG270500, Pavir.2KG271000, Pavir.2KG272300, Pavir.2KG276200, Pavir.2KG277200, Pavir.2KG278200, Pavir.2KG278900, Pavir.2KG279900, Pavir.2KG281800, Pavir.2KG286800, Pavir.2KG295500, Pavir.2KG297200, Pavir.2KG303900, Pavir.2KG306300, Pavir.2KG307000, Pavir.2KG309400, Pavir.2KG309500, Pavir.2KG311500,
Pavir.2KG314200, Pavir.2KG320900, Pavir.2KG323500, Pavir.2KG327800, Pavir.2KG335000, Pavir.2KG335700, Pavir.2KG337500, Pavir.2KG340300, Pavir.2KG345200, Pavir.2KG347400, Pavir.2KG348300, Pavir.2KG348800, Pavir.2KG350000, Pavir.2KG350700, Pavir.2KG356600, Pavir.2KG356900, Pavir.2KG357000, Pavir.2KG357100, Pavir.2KG360800, Pavir.2KG361700, Pavir.2KG363100, Pavir.2KG363300, Pavir.2KG364500, Pavir.2KG364600, Pavir.2KG364900,
Pavir.2KG365300, Pavir.2KG372800, Pavir.2KG376400, Pavir.2KG376800, Pavir.2KG377000, Pavir.2KG377200, Pavir.2KG380700, Pavir.2KG381800, Pavir.2KG382900, Pavir.2KG383300, Pavir.2KG384600, Pavir.2KG386200, Pavir.2KG386300, Pavir.2KG386500, Pavir.2KG386600, Pavir.2KG388700, Pavir.2KG390900, Pavir.2KG391600, Pavir.2KG391800, Pavir.2KG393900, Pavir.2KG394600, Pavir.2KG395700, Pavir.2KG399600, Pavir.2KG399700, Pavir.2KG402200,
Pavir.2KG402600, Pavir.2KG402800, Pavir.2KG404800, Pavir.2KG405300, Pavir.2KG408600, Pavir.2KG408700, Pavir.2KG410200, Pavir.2KG414100, Pavir.2KG415300, Pavir.2KG415900, Pavir.2KG417000, Pavir.2KG417300, Pavir.2KG420300, Pavir.2KG421800, Pavir.2KG422300, Pavir.2KG431700, Pavir.2KG434100, Pavir.2KG437300, Pavir.2KG437400, Pavir.2KG440500, Pavir.2KG441800, Pavir.2KG442200, Pavir.2KG443400, Pavir.2KG445400, Pavir.2KG446500,
Pavir.2KG450300, Pavir.2KG451800, Pavir.2KG454500, Pavir.2KG454600, Pavir.2KG456200, Pavir.2KG456300, Pavir.2KG456500, Pavir.2KG460500, Pavir.2KG460600, Pavir.2KG463500, Pavir.2KG469800, Pavir.2KG472400, Pavir.2KG475100, Pavir.2KG476300, Pavir.2KG481900, Pavir.2KG485700, Pavir.2KG486900, Pavir.2KG489000, Pavir.2KG489100, Pavir.2KG489500, Pavir.2KG489800, Pavir.2KG491300, Pavir.2KG494400, Pavir.2KG497500, Pavir.2KG498500,
Pavir.2KG498600, Pavir.2KG498700, Pavir.2KG501000, Pavir.2KG502100, Pavir.2KG505300, Pavir.2KG506500, Pavir.2KG506700, Pavir.2KG507600, Pavir.2KG511600, Pavir.2KG512000, Pavir.2KG513800, Pavir.2KG514100, Pavir.2KG516700, Pavir.2KG517000, Pavir.2KG518700, Pavir.2KG518900, Pavir.2KG519000, Pavir.2KG524900, Pavir.2KG525000, Pavir.2KG526100, Pavir.2KG526200, Pavir.2KG528300, Pavir.2KG530200, Pavir.2KG530600, Pavir.2KG532300,
Pavir.2KG534100, Pavir.2KG534600, Pavir.2KG534700, Pavir.2KG534800, Pavir.2KG535600, Pavir.2KG535700, Pavir.2KG537200, Pavir.2KG537600, Pavir.2KG539200, Pavir.2KG539800, Pavir.2KG540300, Pavir.2KG543400, Pavir.2KG544000, Pavir.2KG544100, Pavir.2KG545100, Pavir.2KG546800, Pavir.2KG546900, Pavir.2KG547400, Pavir.2KG549400, Pavir.2KG554000, Pavir.2KG554600, Pavir.2KG555100, Pavir.2KG555200, Pavir.2KG557100, Pavir.2KG563300,
Pavir.2KG566100, Pavir.2KG566600, Pavir.2KG566700, Pavir.2KG567500, Pavir.2KG570100, Pavir.2KG570200, Pavir.2KG572100, Pavir.2KG572600, Pavir.2KG574900, Pavir.2KG575000, Pavir.2KG576400, Pavir.2KG576700, Pavir.2KG578900, Pavir.2KG579000, Pavir.2KG579900, Pavir.2KG580000, Pavir.2KG580400, Pavir.2KG585900, Pavir.2KG587600, Pavir.2KG592800, Pavir.2KG594400, Pavir.2NG020900, Pavir.2NG029800, Pavir.2NG031800, Pavir.2NG033400,
Pavir.2NG037000, Pavir.2NG039000, Pavir.2NG041500, Pavir.2NG041700, Pavir.2NG046100, Pavir.2NG047100, Pavir.2NG047500, Pavir.2NG048300, Pavir.2NG049000, Pavir.2NG049100, Pavir.2NG054200, Pavir.2NG054800, Pavir.2NG059800, Pavir.2NG060000, Pavir.2NG061100, Pavir.2NG061200, Pavir.2NG062300, Pavir.2NG062500, Pavir.2NG062800, Pavir.2NG062900, Pavir.2NG065100, Pavir.2NG065800, Pavir.2NG066300, Pavir.2NG070900, Pavir.2NG073500,
Pavir.2NG075000, Pavir.2NG076000, Pavir.2NG076200, Pavir.2NG076300, Pavir.2NG076400, Pavir.2NG077300, Pavir.2NG078800, Pavir.2NG080500, Pavir.2NG081400, Pavir.2NG085500, Pavir.2NG087900, Pavir.2NG088600, Pavir.2NG089600, Pavir.2NG090600, Pavir.2NG092900, Pavir.2NG093600, Pavir.2NG099000, Pavir.2NG099500, Pavir.2NG101700, Pavir.2NG102200, Pavir.2NG108100, Pavir.2NG111700, Pavir.2NG112700, Pavir.2NG113600, Pavir.2NG116000,
Pavir.2NG116700, Pavir.2NG118800, Pavir.2NG119500, Pavir.2NG119600, Pavir.2NG122400, Pavir.2NG124100, Pavir.2NG125500, Pavir.2NG125800, Pavir.2NG126700, Pavir.2NG137500, Pavir.2NG141700, Pavir.2NG142300, Pavir.2NG142600, Pavir.2NG144600, Pavir.2NG154500, Pavir.2NG155900, Pavir.2NG157000, Pavir.2NG159600, Pavir.2NG159700, Pavir.2NG160800, Pavir.2NG161300, Pavir.2NG163400, Pavir.2NG164600, Pavir.2NG165300, Pavir.2NG168100,
Pavir.2NG168500, Pavir.2NG176600, Pavir.2NG178500, Pavir.2NG181500, Pavir.2NG182400, Pavir.2NG183600, Pavir.2NG189100, Pavir.2NG190600, Pavir.2NG195600, Pavir.2NG197400, Pavir.2NG199400, Pavir.2NG199500, Pavir.2NG199600, Pavir.2NG200400, Pavir.2NG201900, Pavir.2NG204900, Pavir.2NG205700, Pavir.2NG205900, Pavir.2NG210400, Pavir.2NG210600, Pavir.2NG211300, Pavir.2NG218600, Pavir.2NG221100, Pavir.2NG225900, Pavir.2NG237000,
Pavir.2NG239200, Pavir.2NG240100, Pavir.2NG244100, Pavir.2NG248000, Pavir.2NG248500, Pavir.2NG255900, Pavir.2NG259200, Pavir.2NG262900, Pavir.2NG264500, Pavir.2NG264800, Pavir.2NG276800, Pavir.2NG278300, Pavir.2NG284000, Pavir.2NG285800, Pavir.2NG287100, Pavir.2NG289800, Pavir.2NG294200, Pavir.2NG295100, Pavir.2NG296200, Pavir.2NG299500, Pavir.2NG304700, Pavir.2NG307300, Pavir.2NG310000, Pavir.2NG314400, Pavir.2NG315800,
Pavir.2NG317000, Pavir.2NG319100, Pavir.2NG319800, Pavir.2NG321800, Pavir.2NG321900, Pavir.2NG323600, Pavir.2NG327300, Pavir.2NG327700, Pavir.2NG332100, Pavir.2NG333800, Pavir.2NG334200, Pavir.2NG336300, Pavir.2NG338900, Pavir.2NG342100, Pavir.2NG345000, Pavir.2NG346700, Pavir.2NG348200, Pavir.2NG348300, Pavir.2NG352700, Pavir.2NG354400, Pavir.2NG359900, Pavir.2NG360900, Pavir.2NG369000, Pavir.2NG369300, Pavir.2NG369600,
Pavir.2NG370900, Pavir.2NG372300, Pavir.2NG372400, Pavir.2NG375900, Pavir.2NG384900, Pavir.2NG385000, Pavir.2NG387400, Pavir.2NG389000, Pavir.2NG389100, Pavir.2NG391300, Pavir.2NG391500, Pavir.2NG391600, Pavir.2NG391700, Pavir.2NG391800, Pavir.2NG392100, Pavir.2NG392500, Pavir.2NG393800, Pavir.2NG395800, Pavir.2NG395900, Pavir.2NG396800, Pavir.2NG397600, Pavir.2NG398600, Pavir.2NG399600, Pavir.2NG399700, Pavir.2NG400100,
Pavir.2NG406200, Pavir.2NG410000, Pavir.2NG411800, Pavir.2NG412700, Pavir.2NG416400, Pavir.2NG417200, Pavir.2NG417900, Pavir.2NG419200, Pavir.2NG419900, Pavir.2NG420600, Pavir.2NG421900, Pavir.2NG422000, Pavir.2NG426100, Pavir.2NG428500, Pavir.2NG429400, Pavir.2NG429700, Pavir.2NG429800, Pavir.2NG431800, Pavir.2NG431900, Pavir.2NG434200, Pavir.2NG436500, Pavir.2NG438200, Pavir.2NG438400, Pavir.2NG441500, Pavir.2NG442900,
Pavir.2NG444700, Pavir.2NG444800, Pavir.2NG445400, Pavir.2NG446000, Pavir.2NG447600, Pavir.2NG448500, Pavir.2NG449000, Pavir.2NG449200, Pavir.2NG451200, Pavir.2NG452800, Pavir.2NG452900, Pavir.2NG455000, Pavir.2NG455100, Pavir.2NG455800, Pavir.2NG457300, Pavir.2NG457900, Pavir.2NG459600, Pavir.2NG461500, Pavir.2NG461600, Pavir.2NG462400, Pavir.2NG463000, Pavir.2NG464400, Pavir.2NG475500, Pavir.2NG477600, Pavir.2NG482000,
Pavir.2NG482100, Pavir.2NG482500, Pavir.2NG485700, Pavir.2NG485800, Pavir.2NG486700, Pavir.2NG488100, Pavir.2NG488300, Pavir.2NG488400, Pavir.2NG489000, Pavir.2NG489600, Pavir.2NG490100, Pavir.2NG490400, Pavir.2NG493000, Pavir.2NG493100, Pavir.2NG493200, Pavir.2NG494900, Pavir.2NG498100, Pavir.2NG500400, Pavir.2NG500600, Pavir.2NG504800, Pavir.2NG509800, Pavir.2NG511100, Pavir.2NG511400, Pavir.2NG512000, Pavir.2NG512200,
Pavir.2NG513600, Pavir.2NG514200, Pavir.2NG518300, Pavir.2NG520500, Pavir.2NG520600, Pavir.2NG521100, Pavir.2NG523700, Pavir.2NG530600, Pavir.2NG531600, Pavir.2NG533400, Pavir.2NG535700, Pavir.2NG535900, Pavir.2NG538600, Pavir.2NG542100, Pavir.2NG542700, Pavir.2NG543000, Pavir.2NG543100, Pavir.2NG543400, Pavir.2NG543700, Pavir.2NG544700, Pavir.2NG545200, Pavir.2NG547500, Pavir.2NG548800, Pavir.2NG548900, Pavir.2NG550600,
Pavir.2NG550700, Pavir.2NG551600, Pavir.2NG551900, Pavir.2NG552700, Pavir.2NG552800, Pavir.2NG554200, Pavir.2NG556100, Pavir.2NG558700, Pavir.2NG561100, Pavir.2NG562400, Pavir.2NG564100, Pavir.2NG564700, Pavir.2NG565100, Pavir.2NG567000, Pavir.2NG567800, Pavir.2NG567900, Pavir.2NG571300, Pavir.2NG573600, Pavir.2NG573900, Pavir.2NG575500, Pavir.2NG575900, Pavir.2NG576000, Pavir.2NG578400, Pavir.2NG578700, Pavir.2NG579700,
Pavir.2NG581700, Pavir.2NG582300, Pavir.2NG582600, Pavir.2NG583000, Pavir.2NG585500, Pavir.2NG586600, Pavir.2NG586900, Pavir.2NG588300, Pavir.2NG588800, Pavir.2NG588900, Pavir.2NG590900, Pavir.2NG593100, Pavir.2NG593700, Pavir.2NG593800, Pavir.2NG594400, Pavir.2NG594600, Pavir.2NG594800, Pavir.2NG595000, Pavir.2NG595100, Pavir.2NG595200, Pavir.2NG595500, Pavir.2NG596100, Pavir.2NG597600, Pavir.2NG598300, Pavir.2NG598600,
Pavir.2NG599200, Pavir.2NG601800, Pavir.2NG602000, Pavir.2NG603200, Pavir.2NG603500, Pavir.2NG605200, Pavir.2NG606100, Pavir.2NG606700, Pavir.2NG608600, Pavir.2NG611200, Pavir.2NG612200, Pavir.2NG612700, Pavir.2NG613400, Pavir.2NG614200, Pavir.2NG618800, Pavir.2NG619100, Pavir.2NG619200, Pavir.2NG619300, Pavir.2NG619700, Pavir.2NG622100, Pavir.2NG622200, Pavir.2NG626800, Pavir.2NG627100, Pavir.2NG627300, Pavir.2NG628700,
Pavir.2NG630700, Pavir.2NG632200, Pavir.2NG632300, Pavir.2NG632800, Pavir.2NG633000, Pavir.2NG634600, Pavir.2NG634800, Pavir.2NG636800, Pavir.2NG638700, Pavir.2NG639400, Pavir.2NG640400, Pavir.2NG640800, Pavir.2NG643100, Pavir.2NG643500, Pavir.2NG646100, Pavir.2NG646200, Pavir.2NG647100, Pavir.2NG647200, Pavir.2NG647900, Pavir.2NG650500, Pavir.2NG650800, Pavir.3KG001800, Pavir.3KG004700, Pavir.3KG005000, Pavir.3KG006800,
Pavir.3KG009600, Pavir.3KG011100, Pavir.3KG013000, Pavir.3KG017200, Pavir.3KG017500, Pavir.3KG019600, Pavir.3KG027800, Pavir.3KG034700, Pavir.3KG039100, Pavir.3KG048600, Pavir.3KG048800, Pavir.3KG051100, Pavir.3KG051800, Pavir.3KG053200, Pavir.3KG055200, Pavir.3KG055300, Pavir.3KG056600, Pavir.3KG059800, Pavir.3KG060000, Pavir.3KG065100, Pavir.3KG066000, Pavir.3KG066100, Pavir.3KG078300, Pavir.3KG078900, Pavir.3KG079800,
Pavir.3KG080200, Pavir.3KG084000, Pavir.3KG090100, Pavir.3KG090900, Pavir.3KG093400, Pavir.3KG096200, Pavir.3KG097500, Pavir.3KG100400, Pavir.3KG103500, Pavir.3KG104300, Pavir.3KG105500, Pavir.3KG105600, Pavir.3KG105800, Pavir.3KG110200, Pavir.3KG111100, Pavir.3KG114200, Pavir.3KG114500, Pavir.3KG118900, Pavir.3KG120900, Pavir.3KG122100, Pavir.3KG123200, Pavir.3KG124100, Pavir.3KG124500, Pavir.3KG129000, Pavir.3KG132000,
Pavir.3KG132100, Pavir.3KG141700, Pavir.3KG142800, Pavir.3KG145400, Pavir.3KG145500, Pavir.3KG148200, Pavir.3KG151300, Pavir.3KG154600, Pavir.3KG155600, Pavir.3KG156700, Pavir.3KG156800, Pavir.3KG156900, Pavir.3KG157000, Pavir.3KG159900, Pavir.3KG162700, Pavir.3KG163900, Pavir.3KG168300, Pavir.3KG169400, Pavir.3KG170300, Pavir.3KG171500, Pavir.3KG172200, Pavir.3KG172300, Pavir.3KG172500, Pavir.3KG172700, Pavir.3KG175800,
Pavir.3KG178900, Pavir.3KG179700, Pavir.3KG181900, Pavir.3KG182000, Pavir.3KG182100, Pavir.3KG182300, Pavir.3KG183000, Pavir.3KG187200, Pavir.3KG189800, Pavir.3KG190400, Pavir.3KG192700, Pavir.3KG192800, Pavir.3KG192900, Pavir.3KG194900, Pavir.3KG204600, Pavir.3KG207900, Pavir.3KG209800, Pavir.3KG211700, Pavir.3KG213800, Pavir.3KG213900, Pavir.3KG214000, Pavir.3KG215300, Pavir.3KG219100, Pavir.3KG221500, Pavir.3KG222300,
Pavir.3KG225100, Pavir.3KG241300, Pavir.3KG241500, Pavir.3KG241600, Pavir.3KG244900, Pavir.3KG245500, Pavir.3KG249300, Pavir.3KG253500, Pavir.3KG253600, Pavir.3KG255200, Pavir.3KG255800, Pavir.3KG256500, Pavir.3KG256800, Pavir.3KG258000, Pavir.3KG263100, Pavir.3KG265800, Pavir.3KG268700, Pavir.3KG271100, Pavir.3KG274700, Pavir.3KG274800, Pavir.3KG275500, Pavir.3KG276400, Pavir.3KG276600, Pavir.3KG281200, Pavir.3KG289200,
Pavir.3KG289300, Pavir.3KG290400, Pavir.3KG290500, Pavir.3KG290700, Pavir.3KG290800, Pavir.3KG293100, Pavir.3KG294000, Pavir.3KG294300, Pavir.3KG294700, Pavir.3KG294800, Pavir.3KG295700, Pavir.3KG296000, Pavir.3KG296300, Pavir.3KG296400, Pavir.3KG297400, Pavir.3KG298100, Pavir.3KG299200, Pavir.3KG301700, Pavir.3KG301800, Pavir.3KG302300, Pavir.3KG302400, Pavir.3KG307100, Pavir.3KG307900, Pavir.3KG308500, Pavir.3KG309800,
Pavir.3KG310500, Pavir.3KG311000, Pavir.3KG311100, Pavir.3KG311500, Pavir.3KG312200, Pavir.3KG312700, Pavir.3KG313900, Pavir.3KG317400, Pavir.3KG320500, Pavir.3KG321100, Pavir.3KG321200, Pavir.3KG322900, Pavir.3KG323900, Pavir.3KG324000, Pavir.3KG324100, Pavir.3KG329500, Pavir.3KG330400, Pavir.3KG331600, Pavir.3KG336100, Pavir.3KG337200, Pavir.3KG338100, Pavir.3KG338300, Pavir.3KG338700, Pavir.3KG340100, Pavir.3KG340400,
Pavir.3KG340500, Pavir.3KG343100, Pavir.3KG343200, Pavir.3KG343300, Pavir.3KG344900, Pavir.3KG347900, Pavir.3KG352900, Pavir.3KG355500, Pavir.3KG356300, Pavir.3KG356600, Pavir.3KG357000, Pavir.3KG361200, Pavir.3KG361300, Pavir.3KG364300, Pavir.3KG366300, Pavir.3KG371500, Pavir.3KG373000, Pavir.3KG373500, Pavir.3KG375100, Pavir.3KG375400, Pavir.3KG375800, Pavir.3KG378900, Pavir.3KG383700, Pavir.3KG385900, Pavir.3KG388000,
Pavir.3KG388200, Pavir.3KG394000, Pavir.3KG396300, Pavir.3KG397400, Pavir.3KG397900, Pavir.3KG399700, Pavir.3KG401700, Pavir.3KG404300, Pavir.3KG404700, Pavir.3KG405900, Pavir.3KG411300, Pavir.3KG413500, Pavir.3KG417800, Pavir.3KG422000, Pavir.3KG424900, Pavir.3KG425000, Pavir.3KG430800, Pavir.3KG430900, Pavir.3KG434400, Pavir.3KG434600, Pavir.3KG435500, Pavir.3KG436400, Pavir.3KG442900, Pavir.3KG443300, Pavir.3KG443400,
Pavir.3KG445000, Pavir.3KG445800, Pavir.3KG446800, Pavir.3KG448300, Pavir.3KG448400, Pavir.3KG449400, Pavir.3KG452300, Pavir.3KG453000, Pavir.3KG453100, Pavir.3KG453500, Pavir.3KG454800, Pavir.3KG456000, Pavir.3KG457800, Pavir.3KG457900, Pavir.3KG458600, Pavir.3KG460300, Pavir.3KG461800, Pavir.3KG462800, Pavir.3KG468900, Pavir.3KG469900, Pavir.3KG476400, Pavir.3KG476500, Pavir.3KG476600, Pavir.3KG477100, Pavir.3KG477200,
Pavir.3KG477800, Pavir.3KG478000, Pavir.3KG483000, Pavir.3KG484300, Pavir.3KG487700, Pavir.3KG489700, Pavir.3KG490200, Pavir.3KG490300, Pavir.3KG493200, Pavir.3KG493500, Pavir.3KG495200, Pavir.3KG496500, Pavir.3KG498200, Pavir.3KG499000, Pavir.3KG499800, Pavir.3KG500200, Pavir.3KG504700, Pavir.3KG507000, Pavir.3KG507100, Pavir.3KG513200, Pavir.3KG513800, Pavir.3KG514200, Pavir.3KG514800, Pavir.3KG522000, Pavir.3KG524100,
Pavir.3KG524500, Pavir.3KG524800, Pavir.3KG525200, Pavir.3KG525300, Pavir.3KG527100, Pavir.3KG527200, Pavir.3KG527300, Pavir.3KG528300, Pavir.3KG529900, Pavir.3KG531800, Pavir.3KG532900, Pavir.3KG533800, Pavir.3KG535400, Pavir.3KG535500, Pavir.3KG537500, Pavir.3KG537700, Pavir.3KG537800, Pavir.3KG539900, Pavir.3KG541700, Pavir.3KG542800, Pavir.3KG543000, Pavir.3KG543500, Pavir.3KG544100, Pavir.3KG546800, Pavir.3KG548600,
Pavir.3KG548900, Pavir.3KG549600, Pavir.3KG551900, Pavir.3KG552100, Pavir.3KG552500, Pavir.3KG554200, Pavir.3KG557400, Pavir.3KG559500, Pavir.3KG559600, Pavir.3KG566400, Pavir.3KG571600, Pavir.3KG577300, Pavir.3NG002000, Pavir.3NG005800, Pavir.3NG006500, Pavir.3NG009600, Pavir.3NG015900, Pavir.3NG017100, Pavir.3NG017400, Pavir.3NG020300, Pavir.3NG020500, Pavir.3NG021000, Pavir.3NG021100, Pavir.3NG023200, Pavir.3NG023300,
Pavir.3NG026800, Pavir.3NG027600, Pavir.3NG028600, Pavir.3NG030000, Pavir.3NG030700, Pavir.3NG046600, Pavir.3NG047900, Pavir.3NG054300, Pavir.3NG054400, Pavir.3NG059300, Pavir.3NG059800, Pavir.3NG065200, Pavir.3NG067200, Pavir.3NG071500, Pavir.3NG072700, Pavir.3NG073300, Pavir.3NG073400, Pavir.3NG074300, Pavir.3NG078000, Pavir.3NG079900, Pavir.3NG081100, Pavir.3NG081500, Pavir.3NG084200, Pavir.3NG084500, Pavir.3NG087400,
Pavir.3NG098300, Pavir.3NG100500, Pavir.3NG109800, Pavir.3NG110400, Pavir.3NG117600, Pavir.3NG118400, Pavir.3NG123700, Pavir.3NG128500, Pavir.3NG130200, Pavir.3NG131600, Pavir.3NG135200, Pavir.3NG135900, Pavir.3NG136700, Pavir.3NG137500, Pavir.3NG138200, Pavir.3NG138900, Pavir.3NG140500, Pavir.3NG142000, Pavir.3NG143600, Pavir.3NG146100, Pavir.3NG148900, Pavir.3NG150600, Pavir.3NG153300, Pavir.3NG163400, Pavir.3NG168900,
Pavir.3NG169800, Pavir.3NG176100, Pavir.3NG176800, Pavir.3NG185400, Pavir.3NG185500, Pavir.3NG186100, Pavir.3NG186200, Pavir.3NG187000, Pavir.3NG188400, Pavir.3NG190500, Pavir.3NG195000, Pavir.3NG197200, Pavir.3NG198400, Pavir.3NG204800, Pavir.3NG206000, Pavir.3NG209900, Pavir.3NG211000, Pavir.3NG211700, Pavir.3NG212300, Pavir.3NG216200, Pavir.3NG218100, Pavir.3NG220900, Pavir.3NG222200, Pavir.3NG223900, Pavir.3NG226500,
Pavir.3NG226600, Pavir.3NG228700, Pavir.3NG229900, Pavir.3NG233100, Pavir.3NG234100, Pavir.3NG234700, Pavir.3NG240700, Pavir.3NG241200, Pavir.3NG241500, Pavir.3NG241800, Pavir.3NG244400, Pavir.3NG255100, Pavir.3NG255700, Pavir.3NG261800, Pavir.3NG262000, Pavir.3NG272700, Pavir.3NG273000, Pavir.3NG273700, Pavir.3NG276500, Pavir.3NG277000, Pavir.3NG283100, Pavir.3NG283400, Pavir.3NG283500, Pavir.3NG284100, Pavir.3NG284600,
Pavir.3NG286500, Pavir.3NG289100, Pavir.3NG290200, Pavir.3NG292300, Pavir.3NG300300, Pavir.3NG301800, Pavir.3NG305900, Pavir.3NG306000, Pavir.3NG309900, Pavir.3NG310400, Pavir.3NG312400, Pavir.3NG314400, Pavir.3NG314500, Pavir.3NG316700, Pavir.3NG319100, Pavir.3NG328800, Pavir.4KG001100, Pavir.4KG002200, Pavir.4KG002300, Pavir.4KG002900, Pavir.4KG003000, Pavir.4KG004100, Pavir.4KG011700, Pavir.4KG013600, Pavir.4KG016000,
Pavir.4KG016100, Pavir.4KG017000, Pavir.4KG018000, Pavir.4KG019700, Pavir.4KG020200, Pavir.4KG020800, Pavir.4KG022500, Pavir.4KG024400, Pavir.4KG025500, Pavir.4KG030200, Pavir.4KG032600, Pavir.4KG036900, Pavir.4KG041300, Pavir.4KG041400, Pavir.4KG041800, Pavir.4KG044800, Pavir.4KG045300, Pavir.4KG050400, Pavir.4KG050900, Pavir.4KG051700, Pavir.4KG053200, Pavir.4KG053400, Pavir.4KG053900, Pavir.4KG057400, Pavir.4KG062100,
Pavir.4KG063800, Pavir.4KG067200, Pavir.4KG067300, Pavir.4KG068900, Pavir.4KG071700, Pavir.4KG077000, Pavir.4KG077100, Pavir.4KG077900, Pavir.4KG083300, Pavir.4KG083400, Pavir.4KG083500, Pavir.4KG084600, Pavir.4KG087600, Pavir.4KG090000, Pavir.4KG093600, Pavir.4KG094300, Pavir.4KG094400, Pavir.4KG099000, Pavir.4KG107200, Pavir.4KG107600, Pavir.4KG109100, Pavir.4KG113600, Pavir.4KG117700, Pavir.4KG121300, Pavir.4KG124400,
Pavir.4KG133700, Pavir.4KG150700, Pavir.4KG152400, Pavir.4KG152600, Pavir.4KG154100, Pavir.4KG156000, Pavir.4KG158900, Pavir.4KG159100, Pavir.4KG163300, Pavir.4KG171600, Pavir.4KG173000, Pavir.4KG175500, Pavir.4KG179200, Pavir.4KG179300, Pavir.4KG184900, Pavir.4KG191700, Pavir.4KG192600, Pavir.4KG192700, Pavir.4KG195500, Pavir.4KG195900, Pavir.4KG196000, Pavir.4KG196700, Pavir.4KG199400, Pavir.4KG203500, Pavir.4KG205600,
Pavir.4KG215900, Pavir.4KG217200, Pavir.4KG221300, Pavir.4KG231500, Pavir.4KG232100, Pavir.4KG236000, Pavir.4KG241900, Pavir.4KG246400, Pavir.4KG247500, Pavir.4KG248100, Pavir.4KG248300, Pavir.4KG248800, Pavir.4KG253000, Pavir.4KG253200, Pavir.4KG253300, Pavir.4KG253900, Pavir.4KG254000, Pavir.4KG257700, Pavir.4KG257900, Pavir.4KG262900, Pavir.4KG264200, Pavir.4KG267800, Pavir.4KG268300, Pavir.4KG269200, Pavir.4KG269400,
Pavir.4KG271300, Pavir.4KG275400, Pavir.4KG279600, Pavir.4KG285300, Pavir.4KG286300, Pavir.4KG287700, Pavir.4KG290400, Pavir.4KG290500, Pavir.4KG293300, Pavir.4KG294700, Pavir.4KG300300, Pavir.4KG304000, Pavir.4KG304800, Pavir.4KG308300, Pavir.4KG309500, Pavir.4KG309600, Pavir.4KG309700, Pavir.4KG315000, Pavir.4KG317100, Pavir.4KG317300, Pavir.4KG317400, Pavir.4KG317600, Pavir.4KG319000, Pavir.4KG320100, Pavir.4KG321100,
Pavir.4KG324000, Pavir.4KG324300, Pavir.4KG325000, Pavir.4KG326300, Pavir.4KG327300, Pavir.4KG328300, Pavir.4KG329100, Pavir.4KG329700, Pavir.4KG330300, Pavir.4KG333300, Pavir.4KG333900, Pavir.4KG338200, Pavir.4KG342200, Pavir.4KG344800, Pavir.4KG344900, Pavir.4KG345600, Pavir.4KG356400, Pavir.4KG357300, Pavir.4KG360000, Pavir.4KG360400, Pavir.4KG361500, Pavir.4KG361900, Pavir.4KG362300, Pavir.4KG362700, Pavir.4KG364200
